Organism: Hanseniaspora uvarum. Proteins placed by automatic annotation (unreviewed entries).

Sub-pathway: sulfite from sulfate
Step 2 of 3: adenylyl-sulfate kinase (EC 2.7.1.25). Genes: AWRI3580_g324 (A0A1E5S024)
  adenosine 5'-phosphosulfate + ATP = 3'-phosphoadenylyl sulfate + ADP + H(+) [RHEA:24152]

Pathway: hydrogen sulfide biosynthesis (sulfur metabolism) in Hanseniaspora uvarum.
